Organism: Zea mays
Source: MapMan bin assignment (MapMan store resource 537)

Phosphoenolpyruvate carboxykinase (4):
LOC541622 Zm00001d008314 LOC109939179 LOC100279748

Pyruvate orthophosphate dikinase activity (4):
LOC542759, LOC103635678, LOC100279565, LOC732785

Cytosolic fructose-1,6-bisphosphatase (1):
- LOC100273700 (uncharacterized LOC100273700)

MapMan bin: Carbohydrate metabolism > gluconeogenesis
Identifier: 3.10
Parent bin: Carbohydrate metabolism
Child terms with annotated genes: Carbohydrate metabolism > gluconeogenesis > phosphoenolpyruvate carboxykinase (4); Carbohydrate metabolism > gluconeogenesis > pyruvate orthophosphate dikinase activity (4); Carbohydrate metabolism > gluconeogenesis > cytosolic fructose-1,6-bisphosphatase (1)
